Platinum drug resistance - Nyctereutes procyonoides (raccoon dog)
KEGG pathway npo01524
Organism: Nyctereutes procyonoides (raccoon dog) (Eukaryotes > Animals > Mammals > Carnivora)
Derived from the reference map by orthology, which does not show that the pathway is active here.
Class: Human Diseases > Drug resistance: antineoplastic

Interactions and regulation (reference wiring, genes placed by orthology):
  Key: -> activation, -| inhibition, => induced expression, =| repressed expression, --- binding, -+- dissociation, ..> indirect effect, -/- lost interaction, ... state change.
  129495075 [CDKN2A] -| MDM2
  MDM2 -| TP53
  TP53 => FAS; BAX; BAK1; 129495504 [PMAIP1]/129514545 [PMAIP1]; BBC3 (missing interaction)
  FASLG -> FAS
  FAS -> FADD
  FADD -> CASP8
  CASP8 -> CASP3; BID
  CASP8 -> ATM; TP53 (phosphorylation)
  ATM -> TP53 (phosphorylation)
  ERBB2 -> PIK3CD group (PIK3CD, PIK3CA, PIK3CB, PIK3R1, PIK3R3, PIK3R2)
  ERBB2 -> MAPK1/MAPK3/129502349 [ERK] (indirect effect)
  PIK3CD group -> PDPK1
  PDPK1 -> AKT1 group (AKT1, AKT2, AKT3, 129514778 [AKT], 129517633 [AKT])
  AKT1 group -> CDKN1A (phosphorylation)
  AKT1 group -| BAD; CASP9 (phosphorylation)
  AKT1 group -> BIRC2/XIAP/129497816 [BIRC2_3] (indirect effect)
  BIRC2/XIAP/129497816 [BIRC2_3] -| CASP3; CASP9
  CASP9 -> CASP3
  CDKN1A -| CASP3; MAP3K5
  BAD -| BCL2L1; 129495480 [BCL2]/129514527 [BCL2]
  129495480 [BCL2]/129514527 [BCL2] -| BAX; BAK1
  BCL2L1 -| BAX; BAK1
  MAPK1/MAPK3/129502349 [ERK] -| BAD (phosphorylation)
  129502969 [CYC] group (129502969 [CYC], 129506647 [CYC], 129515281 [CYC], 129518214 [CYC]) --- APAF1
  the complex of APAF1 + 129502969 [CYC] group -> CASP9
  129495504 [PMAIP1]/129514545 [PMAIP1] -| BCL2L1; 129495480 [BCL2]/129514527 [BCL2]
  BBC3 -| BCL2L1; 129495480 [BCL2]/129514527 [BCL2]

Genes:
  129503888: glutathione S-transferase A4-like [K00799; EC 2.5.1.18]
  MGST2 (129504376): microsomal glutathione S-transferase 2 isoform X1 [K00799; EC 2.5.1.18]
  MGST1 (129505666): microsomal glutathione S-transferase 1 [K00799; EC 2.5.1.18]
  129507715: glutathione S-transferase theta-2B-like [K00799; EC 2.5.1.18]
  129508063: glutathione S-transferase theta-1-like [K00799; EC 2.5.1.18]
  129508064: glutathione S-transferase theta-4 [K00799; EC 2.5.1.18]
  129508065: LOW QUALITY PROTEIN: glutathione S-transferase theta-1-like [K00799; EC 2.5.1.18]
  129508066: glutathione S-transferase theta-3-like [K00799; EC 2.5.1.18]
  129512342: glutathione S-transferase A3 [K00799; EC 2.5.1.18]
  129512343: glutathione S-transferase A4-like [K00799; EC 2.5.1.18]
  129512344: glutathione S-transferase A4 isoform X1 [K00799; EC 2.5.1.18]
  129513051: glutathione S-transferase-like [K00799; EC 2.5.1.18]
  MGST3 (129515365): microsomal glutathione S-transferase 3 [K00799; EC 2.5.1.18]
  129517785: glutathione S-transferase A4-like [K00799; EC 2.5.1.18]
  GSTM3 (129519079): glutathione S-transferase Mu 3 isoform X1 [K00799; EC 2.5.1.18]
  129520272: glutathione S-transferase Mu 1 [K00799; EC 2.5.1.18]
  129520772: microsomal glutathione S-transferase 3-like [K00799; EC 2.5.1.18]
  GSTO2 (129523112): glutathione S-transferase omega-2 [K00799; EC 2.5.1.18]
  GSTO1 (129523231): glutathione S-transferase omega-1 [K00799; EC 2.5.1.18]
  PIK3CD (129496789): phosphatidylinositol 4,5-bisphosphate 3-kinase catalytic subunit delta isoform isoform X1 [K00922; EC 2.7.1.153]
  PIK3CA (129498637): phosphatidylinositol 4,5-bisphosphate 3-kinase catalytic subunit alpha isoform [K00922; EC 2.7.1.153]
  PIK3CB (129507069): phosphatidylinositol 4,5-bisphosphate 3-kinase catalytic subunit beta isoform [K00922; EC 2.7.1.153]
  APAF1 (129516890): apoptotic protease-activating factor 1 isoform X1 [K02084]
  BAD (129503119): bcl2-associated agonist of cell death [K02158]
  BAX (129501028): apoptosis regulator BAX isoform X1 [K02159]
  129495480: apoptosis regulator Bcl-2 isoform X1 [K02161]
  129514527: apoptosis regulator Bcl-2 isoform X1 [K02161]
  CASP3 (129503548): caspase-3 isoform X1 [K02187; EC 3.4.22.56]
  REV3L (129512919): LOW QUALITY PROTEIN: DNA polymerase zeta catalytic subunit [K02350; EC 2.7.7.7]
  FADD (129503100): FAS-associated death domain protein [K02373]
  PIK3R1 (129513452): phosphatidylinositol 3-kinase regulatory subunit alpha isoform X1 [K02649]
  PIK3R3 (129520803): phosphatidylinositol 3-kinase regulatory subunit gamma isoform X1 [K02649]
  PIK3R2 (129522073): phosphatidylinositol 3-kinase regulatory subunit beta [K02649]
  TOP2B (129506909): DNA topoisomerase II [K03164; EC 5.6.2.2]
  TOP2A (129513903): DNA topoisomerase II [K03164; EC 5.6.2.2]
  POLH (129512563): DNA polymerase eta isoform X1 [K03509; EC 2.7.7.7]
  129502349: mitogen-activated protein kinase 1/3 [K04371; EC 2.7.11.24]
  MAPK1 (129507918): mitogen-activated protein kinase 1 [K04371; EC 2.7.11.24]
  MAPK3 (129519082): mitogen-activated protein kinase 3 [K04371; EC 2.7.11.24]
  FASLG (129506047): tumor necrosis factor ligand superfamily member 6 [K04389]
  FAS (129508172): tumor necrosis factor receptor superfamily member 6 [K04390]
  CASP8 (129523021): caspase-8 [K04398; EC 3.4.22.61]
  CASP9 (129513406): caspase-9 [K04399; EC 3.4.22.62]
  MAP3K5 (129509222): LOW QUALITY PROTEIN: mitogen-activated protein kinase kinase kinase 5 [K04426; EC 2.7.11.25]
  TP53 (129497070): cellular tumor antigen p53 isoform X1 [K04451]
  AKT1 (129495892): RAC-alpha serine/threonine-protein kinase [K04456; EC 2.7.11.1]
  AKT2 (129499851): RAC-beta serine/threonine-protein kinase isoform X1 [K04456; EC 2.7.11.1]
  AKT3 (129508823): RAC-gamma serine/threonine-protein kinase [K04456; EC 2.7.11.1]
  129514778: RAC serine/threonine-protein kinase [K04456; EC 2.7.11.1]
  129517633: RAC serine/threonine-protein kinase [K04456; EC 2.7.11.1]
  BCL2L1 (129496481): bcl-2-like protein 1 [K04570]
  XIAP (129517703): E3 ubiquitin-protein ligase XIAP [K04725; EC 2.3.2.27]
  BID (129503380): BH3-interacting domain death agonist [K04726]
  ATM (129496600): serine-protein kinase ATM isoform X1 [K04728; EC 2.7.11.1]
  ERBB2 (129505762): receptor tyrosine-protein kinase erbB-2 isoform X1 [K05083; EC 2.7.10.1]
  ABCC2 (129523108): ATP-binding cassette sub-family C member 2 [K05666]
  PDPK1 (129519211): 3-phosphoinositide-dependent protein kinase 1 isoform X1 [K06276; EC 2.7.11.1]
  129495075: cyclin-dependent kinase inhibitor 2A-like isoform X1 [K06621]
  CDKN1A (129512989): cyclin-dependent kinase inhibitor 1 [K06625]
  MDM2 (129511628): E3 ubiquitin-protein ligase Mdm2 isoform X1 [K06643; EC 2.3.2.27]
  129505236: DNA mismatch repair protein Mlh1-like [K08734]
  MLH1 (129507335): DNA mismatch repair protein Mlh1 [K08734]
  MSH2 (129511979): DNA mismatch repair protein Msh2 [K08735]
  MSH3 (129521059): DNA mismatch repair protein Msh3 isoform X1 [K08736]
  MSH6 (129511373): DNA mismatch repair protein Msh6 isoform X1 [K08737]
  129502969: cytochrome c [K08738]
  129506647: cytochrome c [K08738]
  129515281: cytochrome c [K08738]
  129518214: cytochrome c [K08738]
  129495504: phorbol-12-myristate-13-acetate-induced protein 1 [K10131]
  129514545: phorbol-12-myristate-13-acetate-induced protein 1 [K10131]
  BBC3 (129499660): bcl-2-binding component 3 [K10132]
  BRCA1 (129508022): breast cancer type 1 susceptibility protein isoform X1 [K10605; EC 2.3.2.27]
  XPA (129494942): DNA repair protein complementing XP-A cells [K10847]
  ERCC1 (129500641): DNA excision repair protein ERCC-1 isoform X1 [K10849]
  BAK1 (129513046): bcl-2 homologous antagonist/killer isoform X1 [K14021]
  SLC31A1 (129495152): solute carrier family 31 (copper transporter), member 1 [K14686]
  BIRC2 (129497162): baculoviral IAP repeat-containing protein 2 [K16060]
  129497816: baculoviral IAP repeat-containing protein 3 [K16060]
  ATP7B (129516424): P-type Cu+ transporter [K17686; EC 7.2.2.8]
  ATP7A (129517793): P-type Cu+ transporter [K17686; EC 7.2.2.8]
  129503208: glutathione S-transferase P [K23790; EC 2.5.1.18]
  129503209: glutathione S-transferase P-like [K23790; EC 2.5.1.18]
  129507966: glutathione S-transferase P-like [K23790; EC 2.5.1.18]
  129520093: glutathione S-transferase P-like [K23790; EC 2.5.1.18]
  129521167: glutathione S-transferase P-like [K23790; EC 2.5.1.18]
